Methylglyoxal degradation in Maritimibacter harenae

Class: Secondary metabolite metabolism. Proteins placed by automatic annotation (unreviewed entries).

Sub-pathway: (R)-lactate from methylglyoxal
Step 2 of 2: hydroxyacylglutathione hydrolase (EC 3.1.2.6). Genes: gloB (GQE99_05470, A0A845M7F2)
  an S-(2-hydroxyacyl)glutathione + H2O = a 2-hydroxy carboxylate + glutathione + H(+) [RHEA:21864]
